Entner-Doudoroff pathway in Rhodanobacter denitrificans

Class: Carbohydrate metabolism. Proteins placed by automatic annotation (unreviewed entries).

Member: phosphogluconate dehydratase (EC 4.2.1.12). Genes: edd (R2APBS1_0130, M4NA70), edd (DEO45_15920, A0A368KA54)
  6-phospho-D-gluconate = 2-dehydro-3-deoxy-6-phospho-D-gluconate + H2O [RHEA:17277]
